Lipoprotein biosynthesis (diacylglyceryl transfer) in Phocaeicola massiliensis B84634 = Timone 84634 = DSM 17679 = JCM 13223

Class: Protein modification. Proteins placed by automatic annotation (unreviewed entries).

Member: phosphatidylglycerol--prolipoprotein diacylglyceryl transferase (EC 2.5.1.145). Genes: lgt (HMPREF1534_03070, U6RAY8), lgt (HMPREF1534_03840, U6RB87)
  L-cysteinyl-[prolipoprotein] + a 1,2-diacyl-sn-glycero-3-phospho-(1'-sn-glycerol) = an S-1,2-diacyl-sn-glyceryl-L-cysteinyl-[prolipoprotein] + sn-glycerol 1-phosphate + H(+) [RHEA:56712]
